A KEGG organism pathway
Organism: Streptomyces durmitorensis (Prokaryotes > Bacteria > Actinomycetota > Streptomyces)
Derived from the reference map by orthology, which does not show that the pathway is active here.

Reaction sequence 1
1) beta-D-Glucose 6-phosphate => D-Glucono-1,5-lactone 6-phosphate. beta-D-Glucose 6-phosphate + NADP+ <=> D-Glucono-1,5-lactone 6-phosphate + NADPH + H+ (R02736, EC 1.1.1.363, 1.1.1.49). Catalysed by glucose-6-phosphate 1-dehydrogenase: zwf (M4V62_31720). Alternatively: beta-D-Glucose 6-phosphate + NAD+ <=> D-Glucono-1,5-lactone 6-phosphate + NADH + H+ (R10907, EC 1.1.1.363). Catalysed by glucose-6-phosphate 1-dehydrogenase: zwf.
2) D-Glucono-1,5-lactone 6-phosphate => 6-Phospho-D-gluconate. D-Glucono-1,5-lactone 6-phosphate + H2O <=> 6-Phospho-D-gluconate (R02035, EC 3.1.1.31). Catalysed by 6-phosphogluconolactonase: pgl (M4V62_31710); 6-phosphogluconolactonase: M4V62_38495.
3) 6-Phospho-D-gluconate => D-Ribulose 5-phosphate. 6-Phospho-D-gluconate + NADP+ <=> D-Ribulose 5-phosphate + CO2 + NADPH + H+ (R01528, EC 1.1.1.44). Catalysed by 6-phosphogluconate dehydrogenase: gndA (M4V62_05925), gnd (M4V62_21590). Alternatively: 6-Phospho-D-gluconate + NAD+ <=> D-Ribulose 5-phosphate + CO2 + NADH + H+ (R10221, EC 1.1.1.343). Catalysed by 6-phosphogluconate dehydrogenase: gndA, gnd.
4) D-Ribulose 5-phosphate <=> D-Xylulose 5-phosphate (R01529, EC 5.1.3.1). Catalysed by ribulose-phosphate 3-epimerase: rpe (M4V62_34755).
5) From the product of step 3: D-Ribulose 5-phosphate <=> D-Ribose 5-phosphate. D-Ribose 5-phosphate <=> D-Ribulose 5-phosphate (R01056, EC 5.3.1.6). Catalysed by ribose 5-phosphate isomerase B: M4V62_27620.
6) D-Ribose 5-phosphate + D-Xylulose 5-phosphate <=> Sedoheptulose 7-phosphate + D-Glyceraldehyde 3-phosphate. Sedoheptulose 7-phosphate + D-Glyceraldehyde 3-phosphate <=> D-Ribose 5-phosphate + D-Xylulose 5-phosphate (R01641, EC 2.2.1.1). Catalysed by transketolase: M4V62_07380, M4V62_07375, M4V62_08990, tkt (M4V62_31730).
7) Sedoheptulose 7-phosphate + D-Glyceraldehyde 3-phosphate <=> D-Erythrose 4-phosphate + D-Fructose 6-phosphate (R08575, EC 2.2.1.2). Catalysed by transaldolase: M4V62_06615, tal (M4V62_31725).
8) D-Erythrose 4-phosphate + D-Xylulose 5-phosphate <=> D-Fructose 6-phosphate + D-Glyceraldehyde 3-phosphate. D-Fructose 6-phosphate + D-Glyceraldehyde 3-phosphate <=> D-Erythrose 4-phosphate + D-Xylulose 5-phosphate (R01067, EC 2.2.1.1). Catalysed by transketolase: M4V62_07380, M4V62_07375, M4V62_08990, tkt.
9) D-Fructose 6-phosphate <=> alpha-D-Glucose 6-phosphate. alpha-D-Glucose 6-phosphate <=> D-Fructose 6-phosphate (R13199, EC 5.3.1.9). Catalysed by glucose-6-phosphate isomerase: pgi (M4V62_31705).
10) alpha-D-Glucose 6-phosphate <=> beta-D-Glucose 6-phosphate (R02739, EC 5.3.1.9). Catalysed by glucose-6-phosphate isomerase: pgi.

Reaction sequence 2 (genes listed for only part of it)
1) D-Ribulose 5-phosphate + Formaldehyde <=> D-arabino-Hex-3-ulose 6-phosphate. Reaction R05338. No gene is listed for this step.
2) D-arabino-Hex-3-ulose 6-phosphate <=> D-Fructose 6-phosphate. Reaction R05339. No gene is listed for this step.
3) D-Fructose 6-phosphate => D-Fructose 1,6-bisphosphate. ATP + D-Fructose 6-phosphate <=> ADP + D-Fructose 1,6-bisphosphate (R00756, EC 2.7.1.11). Catalysed by ATP-dependent phosphofructokinase / diphosphate-dependent phosphofructokinase: M4V62_04750, M4V62_14545, M4V62_30485.
4) D-Fructose 1,6-bisphosphate <=> D-Glyceraldehyde 3-phosphate. D-Fructose 1,6-bisphosphate <=> Glycerone phosphate + D-Glyceraldehyde 3-phosphate (R01068, EC 4.1.2.13). Catalysed by fructose-bisphosphate aldolase, class II: fbaA (M4V62_20775), M4V62_23425.

Further reactions
- 2-Dehydro-3-deoxy-6-phospho-D-gluconate <=> D-Glyceraldehyde 3-phosphate + Pyruvate (R05605, EC 4.1.2.14). Catalysed by 2-dehydro-3-deoxyphosphogluconate aldolase / (4S)-4-hydroxy-2-oxoglutarate aldolase: M4V62_29045, eda (M4V62_29420).
- D-Ribose 5-phosphate <=> 5-Phospho-alpha-D-ribose 1-diphosphate. ATP + D-Ribose 5-phosphate <=> AMP + 5-Phospho-alpha-D-ribose 1-diphosphate (R01049, EC 2.7.6.1). Catalysed by ribose-phosphate pyrophosphokinase: M4V62_24915.
- 2-Dehydro-3-deoxy-D-gluconate => 2-Dehydro-3-deoxy-6-phospho-D-gluconate. ATP + 2-Dehydro-3-deoxy-D-gluconate <=> ADP + 2-Dehydro-3-deoxy-6-phospho-D-gluconate (R01541, EC 2.7.1.45). Catalysed by 2-dehydro-3-deoxygluconokinase: M4V62_16775, M4V62_29040.
- D-Xylulose 5-phosphate => D-Glyceraldehyde 3-phosphate. D-Xylulose 5-phosphate + Orthophosphate <=> Acetyl phosphate + D-Glyceraldehyde 3-phosphate + H2O (R01621, EC 4.1.2.9). Catalysed by xylulose-5-phosphate/fructose-6-phosphate phosphoketolase: M4V62_39655, M4V62_03290.
- D-Fructose 6-phosphate <=> D-Fructose 1,6-bisphosphate. Diphosphate + D-Fructose 6-phosphate <=> Orthophosphate + D-Fructose 1,6-bisphosphate (R00764, EC 2.7.1.90). Catalysed by ATP-dependent phosphofructokinase / diphosphate-dependent phosphofructokinase: M4V62_04750, M4V62_14545, M4V62_30485.
- D-Fructose 1,6-bisphosphate => D-Fructose 6-phosphate. D-Fructose 1,6-bisphosphate + H2O <=> D-Fructose 6-phosphate + Orthophosphate (R00762, EC 3.1.3.11). Catalysed by fructose-1,6-bisphosphatase II: glpX (M4V62_16540).
- alpha-D-Glucose 6-phosphate <=> beta-D-Fructose 6-phosphate (R02740, EC 5.3.1.9). Catalysed by glucose-6-phosphate isomerase: pgi.
- D-Gluconic acid => 6-Phospho-D-gluconate. ATP + D-Gluconic acid <=> ADP + 6-Phospho-D-gluconate (R01737, EC 2.7.1.12). Catalysed by gluconokinase: M4V62_33430.
- D-Glucono-1,5-lactone => D-Gluconic acid. D-Glucono-1,5-lactone + H2O <=> D-Gluconic acid (R01519, EC 3.1.1.17). Catalysed by gluconolactonase: M4V62_17525.
- D-Ribose <=> D-Ribose 5-phosphate. ATP + D-Ribose <=> ADP + D-Ribose 5-phosphate (R01051, EC 2.7.1.15). Catalysed by ribokinase: M4V62_11080, rbsK (M4V62_30970).
- 2-Deoxy-D-ribose 5-phosphate <=> D-Glyceraldehyde 3-phosphate. 2-Deoxy-D-ribose 5-phosphate <=> D-Glyceraldehyde 3-phosphate + Acetaldehyde (R01066, EC 4.1.2.4). Catalysed by deoxyribose-phosphate aldolase: deoC (M4V62_17150).
- Deoxyribose <=> 2-Deoxy-D-ribose 5-phosphate. 2-Deoxy-D-ribose 5-phosphate + ADP <=> Deoxyribose + ATP (R02750, EC 2.7.1.15). Catalysed by ribokinase: M4V62_11080, rbsK.

Compounds on the reference map, across all species
Pyruvate; D-Glucose; D-Fructose 6-phosphate; D-Ribose 5-phosphate; D-Glyceraldehyde 3-phosphate; 5-Phospho-alpha-D-ribose 1-diphosphate; D-Ribose; 3-Phospho-D-glycerate; D-Glucono-1,5-lactone; D-Ribulose 5-phosphate; 2-Dehydro-3-deoxy-D-gluconate; beta-D-Glucose; D-Xylulose 5-phosphate; D-Gluconic acid; D-Glycerate; D-Erythrose 4-phosphate; 6-Phospho-D-gluconate; D-Fructose 1,6-bisphosphate; D-Glyceraldehyde; alpha-D-Ribose 1-phosphate; 2-Phospho-D-glycerate; alpha-D-Glucose 6-phosphate; 2-Deoxy-D-ribose 1-phosphate; 2-Deoxy-D-ribose 5-phosphate; D-Ribose 1,5-bisphosphate; beta-D-Glucose 6-phosphate; D-Ribulose 1,5-bisphosphate; 6-Phospho-2-dehydro-D-gluconate; D-Glucono-1,5-lactone 6-phosphate; Deoxyribose; Sedoheptulose; 2-Amino-2-deoxy-D-gluconate; 2-Dehydro-3-deoxy-6-phospho-D-gluconate; Sedoheptulose 7-phosphate; D-arabino-Hex-3-ulose 6-phosphate; 2-Keto-D-gluconic acid; D-Glucosaminate-6-phosphate

The pathway described above: Pentose phosphate pathway - Streptomyces durmitorensis
KEGG pathway sdur00030
Class: Metabolism > Carbohydrate metabolism

The pentose phosphate pathway is a process of glucose turnover that produces NADPH as reducing equivalents and pentoses as essential parts of nucleotides. There are two different phases in the pathway. One is irreversible oxidative phase in which glucose-6P is converted to ribulose-5P by oxidative decarboxylation, and NADPH is generated. The other is reversible non-oxidative phase in which phosphorylated sugars are interconverted to generate xylulose-5P, ribulose-5P, and ribose-5P. Phosphoribosyl pyrophosphate (PRPP) formed from ribose-5P is an activated compound used in the biosynthesis of histidine and purine/pyrimidine nucleotides. This pathway map also shows the Entner-Doudoroff pathway where 6-P-gluconate is dehydrated and then cleaved into pyruvate and glyceraldehyde-3P.

Modules complete in this genome
- Pentose phosphate pathway (Pentose phosphate cycle) (M00004)
- PRPP biosynthesis, ribose-5P => PRPP (M00005)
- Pentose phosphate pathway, oxidative phase, glucose-6P => ribulose-5P (M00006)
- Pentose phosphate pathway, non-oxidative phase, fructose-6P => ribose-5P (M00007)

Related pathways
- Glycolysis / Gluconeogenesis; Pentose and glucuronate interconversions; Galactose metabolism; Purine metabolism; Pyrimidine metabolism; Histidine metabolism; Glyoxylate and dicarboxylate metabolism; Vitamin B6 metabolism
